FAD biosynthesis in Flexivirga aerilata

Class: Cofactor biosynthesis. Proteins placed by automatic annotation (unreviewed entries).

Sub-pathway: FAD from FMN
Step 1 of 1: FAD synthase (EC 2.7.7.2); riboflavin kinase (EC 2.7.1.26). Genes: HJ588_14065 (A0A849AUL8)
  FMN + ATP + H(+) = FAD + diphosphate [RHEA:17237]
  riboflavin + ATP = FMN + ADP + H(+) [RHEA:14357]
